glycogen biosynthesis III (from alpha-maltose 1-phosphate) in Scytosiphon promiscuus
Subsystem of fwgem Scytosiphon promiscuus MALE, a genome-scale metabolic model of Scytosiphon promiscuus. It holds 3 reactions and 16 genes.

1. alpha-D-Glucose 1-phosphate 1,6-phosphomutase
   α-D-glucopyranose 1-phosphate <=> D-glucopyranose 6-phosphate  (cytosol)
   Genes: (S_promiscuus_M_contig2_5103_1) or (S_promiscuus_M_contig21_6187_1) or (S_promiscuus_M_contig23_6792_1) or (S_promiscuus_M_contig9_19002_1) or (S_promiscuus_M_contig74_17720_1)

2. RXN-761
   ADP-α-D-glucose + D-glucopyranose 6-phosphate => α,α-trehalose 6-phosphate + ADP + H+  (cytosol)
   Genes: (S_promiscuus_M_contig29_8511_1) or (S_promiscuus_M_contig45_13677_1) or (S_promiscuus_M_contig29_8482_1)

3. Trehalose-6-phosphate phosphohydrolase
   α,α-trehalose 6-phosphate + H2O => α,α-trehalose + phosphate  (cytosol)
   Genes: (S_promiscuus_M_contig3_9434_1) or (S_promiscuus_M_contig29_8511_1) or (S_promiscuus_M_contig39_11786_1) or (S_promiscuus_M_contig20_5875_1) or (S_promiscuus_M_contig45_13677_1) or (S_promiscuus_M_contig3_9287_1) or (S_promiscuus_M_contig21_6260_1) or (S_promiscuus_M_contig10_932_1) or (S_promiscuus_M_contig10_936_1) or (S_promiscuus_M_contig55_15555_1)